Coenzyme A biosynthesis in Phaeodactylibacter luteus

Class: Cofactor biosynthesis. Proteins placed by automatic annotation (unreviewed entries).

Sub-pathway: CoA from (R)-pantothenate
Step 1 of 5: pantothenate kinase (EC 2.7.1.33). Genes: coaX (FRY97_11765, A0A5C6RKV0), coaX (FRY97_04105, A0A5C6RZN9)
  (R)-pantothenate + ATP = (R)-4'-phosphopantothenate + ADP + H(+) [RHEA:16373]
Step 3 of 5: phosphopantothenoylcysteine decarboxylase (EC 4.1.1.36); phosphopantothenate--cysteine ligase (CTP) (EC 6.3.2.5). Genes: coaBC (FRY97_13675, A0A5C6RMF4)
  N-[(R)-4-phosphopantothenoyl]-L-cysteine + H(+) = (R)-4'-phosphopantetheine + CO2 [RHEA:16793]
  (R)-4'-phosphopantothenate + L-cysteine + CTP = N-[(R)-4-phosphopantothenoyl]-L-cysteine + CMP + diphosphate + H(+) [RHEA:19397]
Step 4 of 5: pantetheine-phosphate adenylyltransferase (EC 2.7.7.3). Genes: coaD (FRY97_04660, A0A5C6RVC2)
  (R)-4'-phosphopantetheine + ATP + H(+) = 3'-dephospho-CoA + diphosphate [RHEA:19801]
Step 5 of 5: dephospho-CoA kinase (EC 2.7.1.24). Genes: coaE (FRY97_00035, A0A5C6S5M7)
  3'-dephospho-CoA + ATP = ADP + CoA + H(+) [RHEA:18245]
